# Styrene degradation - Pullulanibacillus sp. KACC 23026
KEGG pathway puk00643
Organism: Pullulanibacillus sp. KACC 23026 (Prokaryotes > Bacteria > Bacilli > Pullulanibacillus)
The steps and any description are KEGG's general ones. This genome's genes are matched to them by orthology.
Class: Metabolism > Xenobiotics biodegradation and metabolism

[Reactions]
- Lactoyl-CoA => (S)-Lactate. Lactoyl-CoA + Acetate <=> (S)-Lactate + Acetyl-CoA (R05508, EC 2.8.3.1). Catalysed by propionate CoA-transferase: PU629_03355, PU629_03370.
- Acrylamide => Acrylic acid. Acrylic acid + Ammonia <=> Acrylamide + H2O (R05551, EC 3.5.1.4). Catalysed by amidase: PU629_01460, PU629_10370, PU629_10835, PU629_12630, PU629_12635.
- 2-Phenylacetamide => Phenylacetic acid. 2-Phenylacetamide + H2O <=> Phenylacetic acid + Ammonia (R02540, EC 3.5.1.4). Catalysed by amidase: PU629_01460, PU629_10370, PU629_10835, PU629_12630, PU629_12635.
